Development of ureteric derived collecting system
Organism: Mus musculus. WikiPathways WP5053.
This pathway was inferred from Homo sapiens pathway WP5053.gpml (WP5053_r140093) with a 96.0% conversion rate.
Classified as: CAKUT; kidney disease; kidney cell; Fraser syndrome; signaling pathway; Pallister-Hall syndrome; Kallmann syndrome

This pathway describes the gene signaling pathway active in the development of the ureteric collection system in human kidney development. Mutations in essential genes within this pathway can lead to development of CAKUT (congenital anomalies of the kidney and urinary tract).

How the pathway is wired (the order is not curated; it follows the arrows of the diagram):
1. Eya1 binds Six1 (PMID 15141091)
2. Eya1 stimulates Gdnf (PMID 17785448)
3. Six1 is required for Bmp4 (PMID 15141091)
4. Six1 stimulates Gdnf (PMID 15141091)
5. Bmp4 stimulates Smad1 (inhibited by Fras1; PMID 17522159, 18787044)
6. Bmp4 binds (Bmpr1a, Bmpr2) (PMID 29079659)
7. (Bmpr1a, Bmpr2) stimulates Smad1 (PMID 29079659)
8. Gdnf stimulates Ret
9. Ret stimulates (Etv4, Etv5) (PMID 19898483, 20463033)
10. Dcn stimulates Tgfb1 (PMID 9675033)
11. Dcn -| Tgfb1
12. Tgfb1 stimulates Smad1
13. [Kallmann syndrome] is linked to ANOS1
14. Fras1 binds Frem2:Fras1:Frem1 complex (PMID 16880404)
15. Fras1 stimulates Gdf11 (PMID 18787044)
16. Frem2:Fras1:Frem1 complex stimulates Itga8 (PMID 17462874)
17. Itga8 stimulates Frem2:Fras1:Frem1 complex (PMID 17462874)
18. Itga8 stimulates Gdnf (PMID 17537792)
19. Gdf11 -| Smad1 (PMID 12414726)
20. Gdf11 stimulates Hoxd11 (PMID 11203700)
21. Hoxd11 stimulates Six2 (PMID 17785448)
22. Hoxd11 stimulates Gdnf (PMID 17785448)
23. Six2 stimulates Gdnf (PMID 15327782)
24. GREM1 binds (Bmpr1a, Bmpr2) (PMID 29079659)
25. Shh stimulates Smo (PMID 16396903)
26. Smo stimulates Gli3 (PMID 16396903)
27. Gli3 stimulates Tgfb2 (PMID 29945868)
28. Gli3 stimulates Wnt11 (PMID 19809516)
29. Gli3 -| Pax2 (PMID 16396903, 26604140)
30. Gli3 stimulates Ret (PMID 19809516)
31. Pax2 stimulates Gdnf (PMID 15141091)
32. Bmper binds (Bmpr1a, Bmpr2) (PMID 29079659)
33. Grip1 -> Frem2:Fras1:Frem1 complex
34. Gpc3 modifies (Bmpr1a, Bmpr2) (PMID 29079659)
35. Ctdnep1 binds (Bmpr1a, Bmpr2) (PMID 29079659)
36. Crim1 binds (Bmpr1a, Bmpr2) (PMID 29079659)
37. Hoxa11 stimulates Itga8 (PMID 12060755)
38. Fst binds (Bmpr1a, Bmpr2) (PMID 29079659)
39. Bmp2 binds (Bmpr1a, Bmpr2) (PMID 29079659)
40. Bmp5 binds (Bmpr1a, Bmpr2) (PMID 29079659)
41. Bmp7 binds (Bmpr1a, Bmpr2) (PMID 29079659)
42. Gfra1 binds Gdnf
43. Townes-Brocks syndrome is linked to Sall1
44. Sall1 stimulates Gdnf
45. Spry1 -| Ret (Evidence in mouse only; PMID 23064016)
46. (Rara, Rarg, Rarb) stimulates Ret (PMID 10021334, 11138002)
47. Wnt11 stimulates Gdnf

Also drawn, without a connecting line: Vangl2; Celsr1; Ccnd1; Gli1; Gli2; Mycs

Members (48): Frem2, Vangl2, Celsr1, Gpc3, Hoxd11, Bmp5, Wnt11, Ccnd1, Rara, Shh, Ret, Bmp4, Rarg, Grip1, Gdf11, Etv4, Fst, Ctdnep1, Mycs, Tgfb2, Bmper, Etv5, Crim1, Six1, Itga8, Sall1, Fras1, Spry1, Grem1, Bmpr1a, Smad1, Bmp7, Eya1, Rarb, Tgfb1, Hoxa11, Gfra1, Pax2, Dcn, Gdnf, Bmp2, Gli1, Smo, Bmpr2, Gli3, Frem1, Six2, Gli2

Linked pathways: Kallmann syndrome
Diagram labels: BMP signaling cascade with role in CAKUT; control branching of uretric system; SHH/SMO axis; required for normal kidney development GLI3 in the normal form is required - vs. transcriptional repressor form - in the ureteric cell lineage to decrease renal branching morphogenesis; Retinoic acid signalling
Notes on components:
- Bmp5: found only in mouse so far
- Fst: found only in mouse so far
- Ctdnep1: found only in mouse so far
- Crim1: found only in mouse so far
- ANOS1: also known as KAL-1, KAL1
- Bmp7: found only in mouse so far
- Bmp2: found only in mouse so far
Literature for components:
- Frem2: PMID 15838507
- Vangl2: PMID 27597235
- Celsr1: PMID 27597235
- Wnt11: PMID 12783789
- Grip1: PMID 22510445, 24357607
- ANOS1: PMID 9719154, 10340754
- Six1: PMID 16971658
- Sall1: PMID 16971658, 9425907
- Fras1: PMID 12766769
- Eya1: PMID 16971658, 9361030
- Tgfb1: PMID 14656760
- Pax2: PMID 16971658
References:
- Brzóska H� et al. (2016) Planar cell polarity genes Celsr1 and Vangl2 are necessary for kidney growth, differentiation, and rostrocaudal patterning. Kidney Int. PMID 27597235
- Gamer LW et al. (2001) Gdf11 is a negative regulator of chondrogenesis and myogenesis in the developing chick limb. Dev Biol. PMID 11203700
- Pitera JE et al. (2012) Sprouty1 haploinsufficiency prevents renal agenesis in a model of Fraser syndrome. J Am Soc Nephrol. PMID 23064016
- Duke V et al. (1998) Proteinuria, hypertension and chronic renal failure in X-linked Kallmann's syndrome, a defined genetic cause of solitary functioning kidney. Nephrol Dial Transplant. PMID 9719154
- Pitera JE et al. (2008) Fras1, a basement membrane-associated protein mutated in Fraser syndrome, mediates both the initiation of the mammalian kidney and the integrity of renal glomeruli. Hum Mol Genet. PMID 18787044
- Rasmussen M et al. (2018) Targeted gene sequencing and whole-exome sequencing in autopsied fetuses with prenatally diagnosed kidney anomalies. Clin Genet. PMID 29194579
- van der Ven AT et al. (2018) Novel Insights into the Pathogenesis of Monogenic Congenital Anomalies of the Kidney and Urinary Tract. J Am Soc Nephrol. PMID 29079659
- Abdelhak S et al. (1997) Clustering of mutations responsible for branchio-oto-renal (BOR) syndrome in the eyes absent homologous region (eyaHR) of EYA1. Hum Mol Genet. PMID 9361030
- Ruf RG et al. (2004) SIX1 mutations cause branchio-oto-renal syndrome by disruption of EYA1-SIX1-DNA complexes. Proc Natl Acad Sci U S A. PMID 15141091
- Vrljicak P et al. (2004) Smad expression during kidney development. Am J Physiol Renal Physiol. PMID 14656760
- Michos O et al. (2007) Reduction of BMP4 activity by gremlin 1 enables ureteric bud outgrowth and GDNF/WNT11 feedback signalling during kidney branching morphogenesis. Development. PMID 17522159
- Batourina E et al. (2001) Vitamin A controls epithelial/mesenchymal interactions through Ret expression. Nat Genet. PMID 11138002
- Cain JE et al. (2009) GLI3 repressor controls nephron number via regulation of Wnt11 and Ret in ureteric tip cells. PLoS One. PMID 19809516
- Hu MC et al. . PMID 16396903
- Brophy PD et al. (2017) A Gene Implicated in Activation of Retinoic Acid Receptor Targets Is a Novel Renal Agenesis Gene in Humans. Genetics. PMID 28739660
- Majumdar A et al. (2003) Wnt11 and Ret/Gdnf pathways cooperate in regulating ureteric branching during metanephric kidney development. Development. PMID 12783789
- Sanna-Cherchi S et al. (2017) Exome-wide Association Study Identifies GREB1L Mutations in Congenital Kidney Malformations. Am J Hum Genet. PMID 29100090
- Brodbeck S et al. (2004) The transcription factor Six2 activates expression of the Gdnf gene as well as its own promoter. Mech Dev. PMID 15327782
- Gong KQ et al. (2007) A Hox-Eya-Pax complex regulates early kidney developmental gene expression. Mol Cell Biol. PMID 17785448
- Hardelin JP et al. (1999) Anosmin-1 is a regionally restricted component of basement membranes and interstitial matrices during organogenesis: implications for the developmental anomalies of X chromosome-linked Kallmann syndrome. Dev Dyn. PMID 10340754
- Schönherr E et al. . PMID 9675033
- Weber S et al. (2006) Prevalence of mutations in renal developmental genes in children with renal hypodysplasia: results of the ESCAPE study. J Am Soc Nephrol. PMID 16971658
- Mendelsohn C et al. (1999) Stromal cells mediate retinoid-dependent functions essential for renal development. Development. PMID 10021334
- Rowan CJ et al. (2018) Hedgehog-GLI signaling inFoxd1-positive stromal cells promotes murine nephrogenesis via TGFβ signaling. Development. PMID 29945868
- Linton JM et al. (2007) The ECM protein nephronectin promotes kidney development via integrin alpha8beta1-mediated stimulation of Gdnf expression. Development. PMID 17537792
- Vogel MJ et al. (2012) Mutations in GRIP1 cause Fraser syndrome. J Med Genet. PMID 22510445
- Kiyozumi D et al. (2007) Frem3, a member of the 12 CSPG repeats-containing extracellular matrix protein family, is a basement membrane protein with tissue distribution patterns distinct from those of Fras1, Frem2, and QBRICK/Frem1. Matrix Biol. PMID 17462874
- Valerius MT et al. (2002) Hoxa 11 is upstream of Integrin alpha8 expression in the developing kidney. Proc Natl Acad Sci U S A. PMID 12060755
- Schanze D et al. (2014) Fraser syndrome due to mutations in GRIP1--clinical phenotype in two families and expansion of the mutation spectrum. Am J Med Genet A. PMID 24357607
- Oh SP et al. (2002) Activin type IIA and IIB receptors mediate Gdf11 signaling in axial vertebral patterning. Genes Dev. PMID 12414726
- Lu BC et al. (2009) Etv4 and Etv5 are required downstream of GDNF and Ret for kidney branching morphogenesis. Nat Genet. PMID 19898483
- Kiyozumi D et al. (2006) Breakdown of the reciprocal stabilization of QBRICK/Frem1, Fras1, and Frem2 at the basement membrane provokes Fraser syndrome-like defects. Proc Natl Acad Sci U S A. PMID 16880404
- Blake J et al. (2016) Urogenital development in Pallister-Hall syndrome is disrupted in a cell-lineage-specific manner by constitutive expression of GLI3 repressor. Hum Mol Genet. PMID 26604140
- McGregor L et al. (2003) Fraser syndrome and mouse blebbed phenotype caused by mutations in FRAS1/Fras1 encoding a putative extracellular matrix protein. Nat Genet. PMID 12766769
- Heidet L et al. (2017) Targeted Exome Sequencing IdentifiesPBX1as Involved in Monogenic Congenital Anomalies of the Kidney and Urinary Tract. J Am Soc Nephrol. PMID 28566479
- Jadeja S et al. (2005) Identification of a new gene mutated in Fraser syndrome and mouse myelencephalic blebs. Nat Genet. PMID 15838507
- Kohlhase J et al. (1998) Mutations in the SALL1 putative transcription factor gene cause Townes-Brocks syndrome. Nat Genet. PMID 9425907
- De Tomasi L et al. (2017) Mutations in GREB1L Cause Bilateral Kidney Agenesis in Humans and Mice. Am J Hum Genet. PMID 29100091
- Kuure S et al. (2010) The transcription factors Etv4 and Etv5 mediate formation of the ureteric bud tip domain during kidney development. Development. PMID 20463033